Organism: Calypte anna. Proteins placed by automatic annotation (unreviewed entries).

Member: glycogen(starch) synthase (EC 2.4.1.11). Genes: N300_07894 (A0A091HPB2)
  [(1->4)-alpha-D-glucosyl](n) + UDP-alpha-D-glucose = [(1->4)-alpha-D-glucosyl](n+1) + UDP + H(+) [RHEA:18549]
Member: UTP--glucose-1-phosphate uridylyltransferase (EC 2.7.7.9). Genes: N300_05340 (A0A091IB11)
  alpha-D-glucose 1-phosphate + UTP + H(+) = UDP-alpha-D-glucose + diphosphate [RHEA:19889]

Pathway: glycogen biosynthesis (glycan biosynthesis) in Calypte anna.
